Riboflavin biosynthesis in Vibrio anguillarum

Class: Cofactor biosynthesis. Proteins placed by automatic annotation (unreviewed entries).

Sub-pathway: 2-hydroxy-3-oxobutyl phosphate from D-ribulose 5-phosphate
Step 1 of 1: 3,4-dihydroxy-2-butanone-4-phosphate synthase (EC 4.1.99.12). Genes: ribB (DYL72_04040, A0A191W5Q4), ribB (DYL72_16465, A0A289GIT6)
  D-ribulose 5-phosphate = (2S)-2-hydroxy-3-oxobutyl phosphate + formate + H(+) [RHEA:18457]

Sub-pathway: 5-amino-6-(D-ribitylamino)uracil from GTP
Step 1 of 4: GTP cyclohydrolase II (EC 3.5.4.25). Genes: ribA (DYL72_00720, A0A191W424)
  GTP + 4 H2O = 2,5-diamino-6-hydroxy-4-(5-phosphoribosylamino)-pyrimidine + formate + 2 phosphate + 3 H(+) [RHEA:23704]
Step 2 of 4: diaminohydroxyphosphoribosylaminopyrimidine deaminase (EC 3.5.4.26); 5-amino-6-(5-phosphoribosylamino)uracil reductase (EC 1.1.1.193). Genes: ribD (DYL72_04050, A0A241P5X1)
  2,5-diamino-6-hydroxy-4-(5-phosphoribosylamino)-pyrimidine + H2O + H(+) = 5-amino-6-(5-phospho-D-ribosylamino)uracil + NH4(+) [RHEA:21868]
  5-amino-6-(5-phospho-D-ribitylamino)uracil + NADP(+) = 5-amino-6-(5-phospho-D-ribosylamino)uracil + NADPH + H(+) [RHEA:17845]

Sub-pathway: riboflavin from 2-hydroxy-3-oxobutyl phosphate and 5-amino-6-(D-ribitylamino)uracil
Step 1 of 2: 6,7-dimethyl-8-ribityllumazine synthase (EC 2.5.1.78). Genes: ribH (DYL72_04035, A0A191W5V5)
  (2S)-2-hydroxy-3-oxobutyl phosphate + 5-amino-6-(D-ribitylamino)uracil = 6,7-dimethyl-8-(1-D-ribityl)lumazine + phosphate + 2 H2O + H(+) [RHEA:26152]
